Carbohydrate-active enzymes of one genome, by CAZy family (locus or protein name [GenBank protein]).
Glycoside Hydrolases (GH) in 13 proteins; GlycosylTransferases (GT) in 18 proteins; Polysaccharide Lyases (PL) in 1 proteins; Carbohydrate Esterases (CE) in 1 proteins; Auxiliary Activitys (AA) in 2 proteins; Carbohydrate-Binding Modules (CBM) in 6 proteins

GH5
  AT249_GQ6702105 [AOA60792.1]
GH17
  AT249_GQ6702488 [AOA61426.1]
  AT249_GQ6701735 (Bgl2) [AOA61771.1]
GH63
  AT249_GQ6702798 (Cwh41) [AOA61544.1]
GH72
  AT249_GQ6701382 (Gas3) [AOA61265.1]
GH72+CBM43
  AT249_GQ6702486 [AOA60409.1]
  AT249_GQ6702485 (Gas1) [AOA61229.1]
GH76
  AT249_GQ6702725 (Dfg5) [AOA60841.1]
  AT249_GQ6701936 (Dcw1) [AOA61508.1]
GH81
  AT249_GQ6702707 (Dse4) [AOA61595.1]
GH105
  AT249_GQ6702938 [AOA60578.1]
GT1
  AT249_GQ6701709 (Alg13) [AOA61802.1]
GT2
  AT249_GQ6702557 (Dpm1) [AOA60624.1]
  AT249_GQ6702254 (fragment) [AOA60825.1]
GT4
  AT249_GQ6701745 (Alg11) [AOA61621.1]
  AT249_GQ6701483 (Alg2) [AOA61690.1]
GT15
  AT249_GQ6702392 [AOA61859.1]
  AT249_GQ6702137 (Ktr4) [AOA60623.1]
GT20
  AT249_GQ6702306 (Tps2) [AOA61496.1]
GT24
  AT249_GQ6702370 (fragment) [AOA61534.1]
GT32
  AT249_GQ6702515 (Och1) [AOA61077.1]
  AT249_GQ6702477 (Sur1) [AOA60439.1]
GT39
  AT249_GQ6702869 [AOA61070.1]
GT48
  AT249_GQ6702484 [AOA60510.1]
GT59
  AT249_GQ6701674 (Die2) [AOA60902.1]
GT66
  AT249_GQ6701653 (Stt3) [AOA61818.1]
GT71
  AT249_GQ6702151 [AOA60411.1]
GT76
  AT249_GQ6701387 (Gpi18) [AOA60425.1]
GT91
  AT249_GQ6701518 [AOA60760.1]
PL26
  AT249_GQ6701516 [AOA60486.1]
CE4
  AT249_GQ6702674 (Cda2) [AOA61698.1]
AA1
  AT249_GQ6702147 (Fet5) [AOA61692.1]
AA6
  AT249_GQ6702197 (Pst2) [AOA60972.1]
CBM1+CBM1+CBM1
  AT249_GQ6701392 [AOA61352.1]
CBM18+GH16
  AT249_GQ6702877 (Utr2) [AOA60885.1]
CBM48
  AT249_GQ6701651 (Gal83) [AOA61465.1]
CBM48+GH13
  AT249_GQ6702285 (Glc3) [AOA61064.1]

This is Komagataella phaffii WT.